# RNA biosynthesis > RNA polymerase II-dependent transcription > transcription initiation > SNAP snRNA transcription factor complex

Organism: Populus trichocarpa
Source: MapMan bin assignment (PLAZA 5.0)

RNA biosynthesis > RNA polymerase II-dependent transcription > transcription initiation > SNAP snRNA transcription factor complex > component SNAPC1 (3):
Potri.004G126720, LOC18097717, LOC18099925

RNA biosynthesis > RNA polymerase II-dependent transcription > transcription initiation > SNAP snRNA transcription factor complex > component SNAPC3/SRD2 (1):
LOC7474040

RNA biosynthesis > RNA polymerase II-dependent transcription > transcription initiation > SNAP snRNA transcription factor complex > component SNAPC4 (1):
- LOC7462515 (uncharacterized LOC7462515)

Identifier: 15.3.3.7
Parent bin: RNA biosynthesis > RNA polymerase II-dependent transcription > transcription initiation
Child terms with annotated genes: RNA biosynthesis > RNA polymerase II-dependent transcription > transcription initiation > SNAP snRNA transcription factor complex > component SNAPC1 (3); RNA biosynthesis > RNA polymerase II-dependent transcription > transcription initiation > SNAP snRNA transcription factor complex > component SNAPC3/SRD2 (1); RNA biosynthesis > RNA polymerase II-dependent transcription > transcription initiation > SNAP snRNA transcription factor complex > component SNAPC4 (1)
